AGORA2 Virgibacillus massiliensis MGYG HGUT 01470: Methionine and cysteine metabolism
Organism: Virgibacillus massiliensis MGYG HGUT 01470
25 reactions and 21 genes.

1. homoserine O-trans-acetylase (HSERTA), EC 2.3.1.31
   Acetyl-CoA + L-homoserine <=> O-Acetyl-L-homoserine + CoA  (cytosol)
   Genes: Virgibacillus_massiliensis_MGYG_HGUT_01470__.RAST.CDS.2937

2. O-acetylhomoserine (thiol)-lyase (AHSERL2), EC 2.5.1.49
   O-Acetyl-L-homoserine + Hydrogen sulfide => Acetate + H+ + L-homocysteine  (cytosol)
   Genes: Virgibacillus_massiliensis_MGYG_HGUT_01470__.RAST.CDS.490

3. O-Acetyl-L-homoserine acetate-lyase (AHSERL3), EC 2.5.1.49
   O-Acetyl-L-homoserine + Reduced thioredoxin + thiosulfate(2-) <=> Acetate + H+ + L-homocysteine + Sulfite + Oxidized thioredoxin  (cytosol)
   Genes: Virgibacillus_massiliensis_MGYG_HGUT_01470__.RAST.CDS.490

4. cysteine synthase (Thiosulfate) (CYSS3r), EC 2.5.1.47
   O-Acetyl-L-serine + Reduced thioredoxin + thiosulfate(2-) <=> Acetate + L-cysteine + H+ + Sulfite + Oxidized thioredoxin  (cytosol)
   Genes: Virgibacillus_massiliensis_MGYG_HGUT_01470__.RAST.CDS.2184 or Virgibacillus_massiliensis_MGYG_HGUT_01470__.RAST.CDS.6

5. Cysteine Desulfhydrase (CYSDS), EC 4.4.1.1
   L-cysteine + H2O => Hydrogen sulfide + Ammonium + Pyruvate  (cytosol)
   Genes: Virgibacillus_massiliensis_MGYG_HGUT_01470__.RAST.CDS.3085 or Virgibacillus_massiliensis_MGYG_HGUT_01470__.RAST.CDS.1525

6. cysteine synthase (CYSS), EC 2.5.1.47
   O-Acetyl-L-serine + Hydrogen sulfide => Acetate + L-cysteine + H+  (cytosol)
   Genes: Virgibacillus_massiliensis_MGYG_HGUT_01470__.RAST.CDS.2184 or Virgibacillus_massiliensis_MGYG_HGUT_01470__.RAST.CDS.6

7. O-Acetyl-L-homoserine succinate-lyase (adding cysteine) (METB1), EC 2.5.1.48
   O-Acetyl-L-homoserine + L-cysteine => Acetate + L-cystathionine + H+  (cytosol)
   Genes: Virgibacillus_massiliensis_MGYG_HGUT_01470__.RAST.CDS.2760

8. Cystathionine G-Lyase (CYSTGL), EC 4.4.1.1
   L-cystathionine + H2O => 2-Oxobutanoate + L-cysteine + Ammonium  (cytosol)
   Genes: Virgibacillus_massiliensis_MGYG_HGUT_01470__.RAST.CDS.3085

9. O-succinylhomoserine lyase reversible (SHSL1r), EC 4.2.99.9
   L-cysteine + O-Succinyl-L-homoserine <=> L-cystathionine + H+ + Succinate  (cytosol)
   Genes: Virgibacillus_massiliensis_MGYG_HGUT_01470__.RAST.CDS.2760

10. cystathionine b-lyase (CYSTL), EC 4.4.1.8
   L-cystathionine + H2O => L-homocysteine + Ammonium + Pyruvate  (cytosol)
   Genes: Virgibacillus_massiliensis_MGYG_HGUT_01470__.RAST.CDS.1525

11. Cystathionine Beta-Synthase (CYSTS), EC 4.2.1.22
   L-homocysteine + L-serine => L-cystathionine + H2O  (cytosol)
   Genes: Virgibacillus_massiliensis_MGYG_HGUT_01470__.RAST.CDS.3086

12. 5 methyltetrahydropteroyltriglutamate homocysteine S methyltransferase (MTHPTGHM), EC 2.1.1.14
   5 Methyltetrahydropteroyltri L glutamate + L-homocysteine => L-methionine + Tetrahydropteroyltri L glutamate  (cytosol)
   Genes: Virgibacillus_massiliensis_MGYG_HGUT_01470__.RAST.CDS.1220

13. Methionine Adenosyltransferase (METAT), EC 2.5.1.6
   ATP + H2O + L-methionine => S-Adenosyl-L-methionine + phosphate + Diphosphate  (cytosol)
   Genes: Virgibacillus_massiliensis_MGYG_HGUT_01470__.RAST.CDS.1556

14. Methyltransferase (5MTHCYST), EC 2.1.1.-
   5 Methyltetrahydropteroyltri L glutamate + S-Adenosyl-L-homocysteine + H+ <=> S-Adenosyl-L-methionine + Tetrahydropteroyltri L glutamate  (cytosol)
   Genes: Virgibacillus_massiliensis_MGYG_HGUT_01470__.RAST.CDS.1220

15. S-Adenosyl-L-methionine DNA cytosine-5--methyltransferase (AMETDNAMT)
   S-Adenosyl-L-methionine + DNA cytosine => S-Adenosyl-L-homocysteine + DNA 5-methylcytosine + H+  (cytosol)
   Genes: Virgibacillus_massiliensis_MGYG_HGUT_01470__.RAST.CDS.3088

16. S-adenosylhomocysteine nucleosidase reversible (AHCYSNS_r), EC 3.2.2.9
   S-Adenosyl-L-homocysteine + H2O <=> Adenine + S-Ribosyl-L-homocysteine  (cytosol)
   Genes: Virgibacillus_massiliensis_MGYG_HGUT_01470__.RAST.CDS.1794 and Virgibacillus_massiliensis_MGYG_HGUT_01470__.RAST.CDS.1794

17. S-ribosylhomocysteine cleavage enzyme (RHCCE), EC 4.4.1.21
   S-Ribosyl-L-homocysteine => 4,5-dihydroxy-2,3-pentanedione + L-homocysteine  (cytosol)
   Genes: Virgibacillus_massiliensis_MGYG_HGUT_01470__.RAST.CDS.3087

18. L-methionine-S-oxide reductase, reversible (METSOXR1r), EC 1.8.4.13, 1.8.4.14
   L-Methionine Sulfoxide + Reduced thioredoxin <=> H2O + L-methionine + Oxidized thioredoxin  (cytosol)
   Genes: Virgibacillus_massiliensis_MGYG_HGUT_01470__.RAST.CDS.2170 or Virgibacillus_massiliensis_MGYG_HGUT_01470__.RAST.CDS.4071

19. O-succinylhomoserine lyase (H2S), irreversible (SHSL2), EC 4.2.99.9
   Hydrogen sulfide + O-Succinyl-L-homoserine => H+ + L-homocysteine + Succinate  (cytosol)
   Genes: Virgibacillus_massiliensis_MGYG_HGUT_01470__.RAST.CDS.490

20. homoserine O-succinyltransferase (HSST), EC 2.3.1.46
   L-homoserine + Succinyl-CoA => CoA + O-Succinyl-L-homoserine  (cytosol)
   Genes: Virgibacillus_massiliensis_MGYG_HGUT_01470__.RAST.CDS.209

21. O-succinylhomoserine lyase (elimination) (SHSL4)
   H2O + O-Succinyl-L-homoserine => 2-Oxobutanoate + H+ + Ammonium + Succinate  (cytosol)
   Genes: Virgibacillus_massiliensis_MGYG_HGUT_01470__.RAST.CDS.2760

22. RE3009C
   Phosphoadenosine phosphosulfate + Reduced thioredoxin => 2 H+ + adenosine 3,5-bismonophosphate(4-) + Sulfite + Oxidized thioredoxin  (cytosol)
   Genes: Virgibacillus_massiliensis_MGYG_HGUT_01470__.RAST.CDS.154 and Virgibacillus_massiliensis_MGYG_HGUT_01470__.RAST.CDS.154

23. Serine acetyltransferase (EC 2.3.1.30) (SERATi)
   Acetyl-CoA + L-serine => O-Acetyl-L-serine + CoA  (cytosol)
   Genes: Virgibacillus_massiliensis_MGYG_HGUT_01470__.RAST.CDS.3804

24. 2-keto-4-methylthiobutyrate transamination (UNK3), EC 2.6.1.5, 2.6.1.57
   2-keto-4-methylthiobutyrate + L-glutamate => 2-Oxoglutarate + L-methionine  (cytosol)
   Genes: Virgibacillus_massiliensis_MGYG_HGUT_01470__.RAST.CDS.751

25. L-Serine Ammonia-Lyase Ec:4.3.1.17 (r0060)
   L-serine => Ammonium + Pyruvate  (cytosol)
   Genes: Virgibacillus_massiliensis_MGYG_HGUT_01470__.RAST.CDS.2474 and Virgibacillus_massiliensis_MGYG_HGUT_01470__.RAST.CDS.2473

Genes: Virgibacillus_massiliensis_MGYG_HGUT_01470__.RAST.CDS.1220, Virgibacillus_massiliensis_MGYG_HGUT_01470__.RAST.CDS.1794, Virgibacillus_massiliensis_MGYG_HGUT_01470__.RAST.CDS.490, Virgibacillus_massiliensis_MGYG_HGUT_01470__.RAST.CDS.3088, Virgibacillus_massiliensis_MGYG_HGUT_01470__.RAST.CDS.3085, Virgibacillus_massiliensis_MGYG_HGUT_01470__.RAST.CDS.1525, Virgibacillus_massiliensis_MGYG_HGUT_01470__.RAST.CDS.2184, Virgibacillus_massiliensis_MGYG_HGUT_01470__.RAST.CDS.6, Virgibacillus_massiliensis_MGYG_HGUT_01470__.RAST.CDS.3086, Virgibacillus_massiliensis_MGYG_HGUT_01470__.RAST.CDS.2937, Virgibacillus_massiliensis_MGYG_HGUT_01470__.RAST.CDS.209, Virgibacillus_massiliensis_MGYG_HGUT_01470__.RAST.CDS.1556, Virgibacillus_massiliensis_MGYG_HGUT_01470__.RAST.CDS.2760, Virgibacillus_massiliensis_MGYG_HGUT_01470__.RAST.CDS.2170, Virgibacillus_massiliensis_MGYG_HGUT_01470__.RAST.CDS.4071, Virgibacillus_massiliensis_MGYG_HGUT_01470__.RAST.CDS.154, Virgibacillus_massiliensis_MGYG_HGUT_01470__.RAST.CDS.3087, Virgibacillus_massiliensis_MGYG_HGUT_01470__.RAST.CDS.3804, Virgibacillus_massiliensis_MGYG_HGUT_01470__.RAST.CDS.751, Virgibacillus_massiliensis_MGYG_HGUT_01470__.RAST.CDS.2474, Virgibacillus_massiliensis_MGYG_HGUT_01470__.RAST.CDS.2473